Protein translocation > chloroplast > inner envelope Sec2 post-import insertion system > component SecE2
Capsicum annuum, MapMan bin assignment (PLAZA 5.0)

Identifier: 23.1.4.3
Parent bin: Protein translocation > chloroplast > inner envelope Sec2 post-import insertion system

Genes assigned to this bin (1):
- CAN.G112.14
